Carbohydrate-active enzymes of one genome, by CAZy family (locus or protein name [GenBank protein]).
Glycoside Hydrolases (GH) in 9 proteins; GlycosylTransferases (GT) in 25 proteins; Carbohydrate Esterases (CE) in 1 proteins; Carbohydrate-Binding Modules (CBM) in 3 proteins

GH3 (1): NCTC3372_00171 (NagZ) [VEJ31394.1]
GH23 (2): NCTC3372_01084 [VEJ32281.1]; NCTC3372_02118 (SlT) [VEJ33502.1]
GH23+CBM50+CBM50 (1): NCTC3372_00921 (MltD) [VEJ32121.1]
GH65 (1): NCTC3372_01502 (Mapa_2) [VEJ32682.1]
GH102 (1): NCTC3372_01906 (MltA) [VEJ33150.1]
GH103 (1): NCTC3372_00903 (MltB) [VEJ32103.1]
GH108 (1): NCTC3372_00661 [VEJ31868.1]
GHnc (1): NCTC3372_01624 [VEJ32796.1]
GT2 (5): NCTC3372_01825 (SacD) [VEJ33008.1]; NCTC3372_01365 (LgtF) [VEJ32548.1]; NCTC3372_02138 (LgtA) (fragment) [VEJ33541.1]; NCTC3372_00284 (fragment) [VEJ31505.1]; NCTC3372_00850 (HyaD) [VEJ32050.1]
GT4 (8): NCTC3372_01366 (MshA) [VEJ32549.1]; NCTC3372_00107 (fragment) [VEJ31331.1]; NCTC3372_00497 (PimB) (fragment) [VEJ31712.1]; NCTC3372_00108 (fragment) [VEJ31332.1]; NCTC3372_01678 (fragment) [VEJ32850.1]; NCTC3372_00498 (fragment) [VEJ31713.1]; NCTC3372_00109 (fragment) [VEJ31333.1]; NCTC3372_01679 (CotsA) (fragment) [VEJ32851.1]
GT9 (2): NCTC3372_01875 (RfaC) [VEJ33092.1]; NCTC3372_01141 (RfaF) [VEJ32338.1]
GT19 (1): NCTC3372_01705 (LpxB) [VEJ32873.1]
GT25 (1): NCTC3372_02139 (Lgtb2) [VEJ33543.1]
GT28 (1): NCTC3372_01466 (MurG) [VEJ32648.1]
GT30 (1): NCTC3372_01894 (WaaA) [VEJ33126.1]
GT51 (2): NCTC3372_01532 (MtgA) [VEJ32712.1]; NCTC3372_00121 (MrcA) [VEJ31345.1]
GT52 (1): NCTC3372_00554 (LsT) [VEJ31762.1]
GT104 (1): NCTC3372_00569 [VEJ31777.1]
GT107+GT107 (1): NCTC3372_01820 (Lipa_2) [VEJ32999.1]
GT119 (1): NCTC3372_01467 (FtsW) [VEJ32649.1]
CE11 (1): NCTC3372_01896 (LpxC) [VEJ33130.1]
CBM50 (1): NCTC3372_01802 [VEJ32969.1]
CBM50+CBM50 (1): NCTC3372_01104 (NlpD) [VEJ32301.1]

This is Neisseria meningitidis NCTC3372.